Ligand: HSPG2
Organism: Sus scrofa

Receptors in cell-cell communication lists:
- COL13A1: listed by ConnectomeDB2025; inferred from the human pair; PMID 11956183
- CSPG4: listed by ConnectomeDB2025; inferred from the human pair; PMID 29462330
- DAG1 (Dystroglycan 1): listed by ConnectomeDB2025; inferred from the human pair; PMID 25646087
- ITGA2: listed by ConnectomeDB2025; inferred from the human pair; PMID 15240572, 24509440
- ITGB1 (Integrin beta-1): listed by ConnectomeDB2025; inferred from the human pair; PMID 24509440, 9431988